# Mycolic acid biosynthesis - Mucilaginibacter sp. cycad4
KEGG pathway muy00074
Organism: Mucilaginibacter sp. cycad4 (Prokaryotes > Bacteria > Bacteroidota > Mucilaginibacter)
The steps and any description are KEGG's general ones. This genome's genes are matched to them by orthology.
Class: Metabolism > Lipid metabolism

[Reactions]
Malonyl-CoA + Acyl-carrier protein => Malonyl-[acyl-carrier protein]. Malonyl-CoA + Acyl-carrier protein <=> CoA + Malonyl-[acyl-carrier protein] (R01626, EC 2.3.1.39). Catalysed by [acyl-carrier-protein] S-malonyltransferase: fabD (SNE26_21545).
Apo-[acyl-carrier protein] => Acyl-carrier protein. CoA + Apo-[acyl-carrier protein] <=> Adenosine 3',5'-bisphosphate + Acyl-carrier protein (R01625, EC 2.7.8.7). Catalysed by holo-[acyl-carrier protein] synthase: acpS (SNE26_22300).

[Other genes on the map]
SNE26_20945: acyl carrier protein [K02078]
SNE26_22345: phosphopantetheine-binding protein [K02078]
SNE26_22385: phosphopantetheine-binding protein [K02078]
SNE26_18690: acyl-ACP desaturase [K03921; EC 1.14.19.2, 1.14.19.11, 1.14.19.26]
